A KEGG organism pathway
Organism: Arthrobacter sulfonylureivorans (Prokaryotes > Bacteria > Actinomycetota > Arthrobacter)
Genes are placed on KEGG's reference pathway by orthology. The organism may not use every step.

Reaction sequence 1 (genes listed for only part of it):
1. Acetyl-CoA <=> Malonyl-CoA. ATP + Acetyl-CoA + HCO3- <=> ADP + Orthophosphate + Malonyl-CoA (R00742, EC 6.4.1.2). Catalysed by acetyl-CoA carboxylase, biotin carboxylase subunit: accC (MNQ99_17200), accC (MNQ99_18880); acetyl-CoA carboxylase biotin carboxyl carrier protein: MNQ99_17195, MNQ99_18715, accB (MNQ99_18875); acetyl-CoA/propionyl-CoA/long-chain acyl-CoA carboxylase, biotin carboxylase, biotin carboxyl carrier protein: MNQ99_13320.
2. Malonyl-CoA => Malonyl-[acyl-carrier protein]. Malonyl-CoA + Acyl-carrier protein <=> CoA + Malonyl-[acyl-carrier protein] (R01626, EC 2.3.1.39). Catalysed by [acyl-carrier-protein] S-malonyltransferase: MNQ99_08820.
3. From the substrate of step 1: Acetyl-CoA => Acetyl-[acyl-carrier protein]. Reaction R01624. No gene is listed for this step.
4. Acetyl-[acyl-carrier protein] + Malonyl-[acyl-carrier protein] => Acetoacetyl-[acp]. Acetyl-[acyl-carrier protein] + Malonyl-[acyl-carrier protein] <=> Acetoacetyl-[acp] + CO2 + Acyl-carrier protein (R04355, EC 2.3.1.179). Catalysed by 3-oxoacyl-[acyl-carrier-protein] synthase II: fabF (MNQ99_08805).
Alternative to steps 3-4: Acetyl-CoA + Malonyl-[acyl-carrier protein] => Acetoacetyl-[acp]. Acetyl-CoA + Malonyl-[acyl-carrier protein] <=> Acetoacetyl-[acp] + CoA + CO2 (R10707, EC 2.3.1.180). Catalysed by 3-oxoacyl-[acyl-carrier-protein] synthase III: MNQ99_08815.

Further reactions:
Acetoacetyl-[acp] <=> (3R)-3-Hydroxybutanoyl-[acyl-carrier protein]. (3R)-3-Hydroxybutanoyl-[acyl-carrier protein] + NADP+ <=> Acetoacetyl-[acp] + NADPH + H+ (R04533, EC 1.1.1.100). Catalysed by 3-oxoacyl-[acyl-carrier protein] reductase: MNQ99_02075, MNQ99_02080, MNQ99_10680, MNQ99_10845, MNQ99_16950, MNQ99_18845.
Butyryl-[acp] + Malonyl-[acyl-carrier protein] => 3-Oxohexanoyl-[acp]. Butyryl-[acp] + Malonyl-[acyl-carrier protein] <=> 3-Oxohexanoyl-[acp] + CO2 + Acyl-carrier protein (R04952, EC 2.3.1.179). Catalysed by 3-oxoacyl-[acyl-carrier-protein] synthase II: fabF.
3-Oxohexanoyl-[acp] <=> (3R)-3-Hydroxyhexanoyl-[acyl-carrier protein]. (3R)-3-Hydroxyhexanoyl-[acyl-carrier protein] + NADP+ <=> 3-Oxohexanoyl-[acp] + NADPH + H+ (R04953, EC 1.1.1.100). Catalysed by 3-oxoacyl-[acyl-carrier protein] reductase: MNQ99_02075, MNQ99_02080, MNQ99_10680, MNQ99_10845, MNQ99_16950, MNQ99_18845.
Hexanoyl-[acp] + Malonyl-[acyl-carrier protein] => 3-Oxooctanoyl-[acp]. Hexanoyl-[acp] + Malonyl-[acyl-carrier protein] <=> 3-Oxooctanoyl-[acp] + CO2 + Acyl-carrier protein (R04957, EC 2.3.1.179). Catalysed by 3-oxoacyl-[acyl-carrier-protein] synthase II: fabF.
3-Oxooctanoyl-[acp] <=> (3R)-3-Hydroxyoctanoyl-[acyl-carrier protein]. (3R)-3-Hydroxyoctanoyl-[acyl-carrier protein] + NADP+ <=> 3-Oxooctanoyl-[acp] + NADPH + H+ (R04536, EC 1.1.1.100). Catalysed by 3-oxoacyl-[acyl-carrier protein] reductase: MNQ99_02075, MNQ99_02080, MNQ99_10680, MNQ99_10845, MNQ99_16950, MNQ99_18845.
Octanoyl-[acp] + Malonyl-[acyl-carrier protein] => 3-Oxodecanoyl-[acp]. Octanoyl-[acp] + Malonyl-[acyl-carrier protein] <=> 3-Oxodecanoyl-[acp] + CO2 + Acyl-carrier protein (R04960, EC 2.3.1.179). Catalysed by 3-oxoacyl-[acyl-carrier-protein] synthase II: fabF.
3-Oxodecanoyl-[acp] <=> (3R)-3-Hydroxydecanoyl-[acyl-carrier protein]. (3R)-3-Hydroxydecanoyl-[acyl-carrier protein] + NADP+ <=> 3-Oxodecanoyl-[acp] + NADPH (R04534, EC 1.1.1.100). Catalysed by 3-oxoacyl-[acyl-carrier protein] reductase: MNQ99_02075, MNQ99_02080, MNQ99_10680, MNQ99_10845, MNQ99_16950, MNQ99_18845.
Decanoyl-[acp] + Malonyl-[acyl-carrier protein] => 3-Oxododecanoyl-[acp]. Decanoyl-[acp] + Malonyl-[acyl-carrier protein] <=> 3-Oxododecanoyl-[acp] + CO2 + Acyl-carrier protein (R04963, EC 2.3.1.179). Catalysed by 3-oxoacyl-[acyl-carrier-protein] synthase II: fabF.
3-Oxododecanoyl-[acp] <=> (3R)-3-Hydroxydodecanoyl-[acyl-carrier protein]. (3R)-3-Hydroxydodecanoyl-[acyl-carrier protein] + NADP+ <=> 3-Oxododecanoyl-[acp] + NADPH + H+ (R04964, EC 1.1.1.100). Catalysed by 3-oxoacyl-[acyl-carrier protein] reductase: MNQ99_02075, MNQ99_02080, MNQ99_10680, MNQ99_10845, MNQ99_16950, MNQ99_18845.
Dodecanoyl-[acyl-carrier protein] + Malonyl-[acyl-carrier protein] => 3-Oxotetradecanoyl-[acp]. Dodecanoyl-[acyl-carrier protein] + Malonyl-[acyl-carrier protein] <=> 3-Oxotetradecanoyl-[acp] + CO2 + Acyl-carrier protein (R04726, EC 2.3.1.179). Catalysed by 3-oxoacyl-[acyl-carrier-protein] synthase II: fabF.
3-Oxotetradecanoyl-[acp] <=> (3R)-3-Hydroxytetradecanoyl-[acyl-carrier protein]. (3R)-3-Hydroxytetradecanoyl-[acyl-carrier protein] + NADP+ <=> 3-Oxotetradecanoyl-[acp] + NADPH + H+ (R04566, EC 1.1.1.100). Catalysed by 3-oxoacyl-[acyl-carrier protein] reductase: MNQ99_02075, MNQ99_02080, MNQ99_10680, MNQ99_10845, MNQ99_16950, MNQ99_18845.
Tetradecanoyl-[acp] + Malonyl-[acyl-carrier protein] => 3-Oxohexadecanoyl-[acp]. Tetradecanoyl-[acp] + Malonyl-[acyl-carrier protein] <=> 3-Oxohexadecanoyl-[acp] + CO2 + Acyl-carrier protein (R04968, EC 2.3.1.179). Catalysed by 3-oxoacyl-[acyl-carrier-protein] synthase II: fabF.
3-Oxohexadecanoyl-[acp] <=> (3R)-3-Hydroxypalmitoyl-[acyl-carrier protein]. (3R)-3-Hydroxypalmitoyl-[acyl-carrier protein] + NADP+ <=> 3-Oxohexadecanoyl-[acp] + NADPH + H+ (R04543, EC 1.1.1.100). Catalysed by 3-oxoacyl-[acyl-carrier protein] reductase: MNQ99_02075, MNQ99_02080, MNQ99_10680, MNQ99_10845, MNQ99_16950, MNQ99_18845.
Hexadecanoic acid => Palmitoyl-CoA. ATP + Hexadecanoic acid + CoA <=> AMP + Palmitoyl-CoA + Diphosphate (R01280, EC 6.2.1.3). Catalysed by long-chain-fatty-acid---CoA ligase: MNQ99_01340, MNQ99_12090, MNQ99_13710.
Acyl-[acyl-carrier protein] + Malonyl-[acyl-carrier protein] => 3-Oxoacyl-[acyl-carrier protein]. Acyl-[acyl-carrier protein] + Malonyl-[acyl-carrier protein] <=> 3-Oxoacyl-[acyl-carrier protein] + CO2 + Acyl-carrier protein (R02768, EC 2.3.1.179). Catalysed by 3-oxoacyl-[acyl-carrier-protein] synthase II: fabF.
3-Oxoacyl-[acyl-carrier protein] <=> (3R)-3-Hydroxyacyl-[acyl-carrier protein]. (3R)-3-Hydroxyacyl-[acyl-carrier protein] + NADP+ <=> 3-Oxoacyl-[acyl-carrier protein] + NADPH + H+ (R02767, EC 1.1.1.100). Catalysed by 3-oxoacyl-[acyl-carrier protein] reductase: MNQ99_02075, MNQ99_02080, MNQ99_10680, MNQ99_10845, MNQ99_16950, MNQ99_18845.
Hexadecanoyl-[acp] + Malonyl-[acyl-carrier protein] => 3-Oxostearoyl-[acp]. Hexadecanoyl-[acp] + Malonyl-[acyl-carrier protein] <=> 3-Oxostearoyl-[acp] + Acyl-carrier protein + CO2 (R07762, EC 2.3.1.179). Catalysed by 3-oxoacyl-[acyl-carrier-protein] synthase II: fabF.
3-Oxostearoyl-[acp] <=> (3R)-3-Hydroxyoctadecanoyl-[acyl-carrier protein]. 3-Oxostearoyl-[acp] + NADPH + H+ <=> (3R)-3-Hydroxyoctadecanoyl-[acyl-carrier protein] + NADP+ (R07763, EC 1.1.1.100). Catalysed by 3-oxoacyl-[acyl-carrier protein] reductase: MNQ99_02075, MNQ99_02080, MNQ99_10680, MNQ99_10845, MNQ99_16950, MNQ99_18845.
Long-chain fatty acid => Long-chain acyl-CoA. ATP + Long-chain fatty acid + CoA <=> AMP + Diphosphate + Long-chain acyl-CoA (R00390, EC 6.2.1.3). Catalysed by long-chain-fatty-acid---CoA ligase: MNQ99_01340, MNQ99_12090, MNQ99_13710.

Other genes on the map:
MNQ99_08810: acyl carrier protein [K02078]
MNQ99_09525: phosphopantetheine-binding protein [K02078]

Name of this pathway: Fatty acid biosynthesis - Arthrobacter sulfonylureivorans
KEGG pathway asuf00061
Class: Metabolism > Lipid metabolism

Modules complete in this genome:
beta-Oxidation, acyl-CoA synthesis (M00086)
